Organism: Otariodibacter oris. Proteins placed by automatic annotation (unreviewed entries).

Sub-pathway: IMP from hypoxanthine
Step 1 of 1: hypoxanthine phosphoribosyltransferase (EC 2.4.2.8). Genes: DES31_0650 (A0A420XJJ6)
  GMP + diphosphate = guanine + 5-phospho-alpha-D-ribose 1-diphosphate [RHEA:25424]
  IMP + diphosphate = hypoxanthine + 5-phospho-alpha-D-ribose 1-diphosphate [RHEA:17973]

Pathway: IMP biosynthesis via salvage pathway (purine metabolism) in Otariodibacter oris.
